# Protein export - Ectopseudomonas mendocina ymp
KEGG pathway pmy03060
Organism: Ectopseudomonas mendocina ymp (Prokaryotes > Bacteria > other Gammaproteobacteria > Ectopseudomonas)
Derived from the reference map by orthology, which does not show that the pathway is active here.
Class: Genetic Information Processing > Folding, sorting and degradation

The protein export is the active transport of proteins from the cytoplasm to the exterior of the cell, or to the periplasmic compartment in Gram-negative bacteria. The sec dependent pathway is the general protein export system that transports newly synthesized proteins into or across the cell membrane. The translocation channel is formed from a conserved trimeric membrane protein complex, called the Sec61/SecY complex. The twin-arginine translocation (Tat) pathway is another protein transport system that transports folded proteins in bacteria, archaea, and chloroplasts. Many Tat systems comprise three functionally different membrane proteins, TatA, TatB, and TatC, but TatA and TatE seem to have overlapping functions, with TatA having by far the more important role.

## Genes
* Pmen_3889: protein translocase subunit secY/sec61 alpha [K03076]
* Pmen_3922: protein translocase subunit secE/sec61 gamma [K03073]
* Pmen_3611: protein translocase subunit secG [K03075]
* Pmen_3518: protein-export membrane protein SecD [K03072]
* Pmen_3517: protein translocase subunit secF [K03074]
* Pmen_3519: protein translocase subunit yajC [K03210]
* Pmen_4620: protein translocase subunit yidC [K03217]
* Pmen_0931: protein translocase subunit secA [K03070; EC 7.4.2.8]
* Pmen_4243: protein translocase subunit secB [K03071]
* Pmen_3402: signal recognition particle subunit FFH/SRP54 (srp54) [K03106; EC 3.6.5.4]
* ffs (Pmen_R0047): SRP RNA; RNA component of signal recognition particle [K01983]
* Pmen_4175: signal recognition particle-docking protein FtsY [K03110]
* Pmen_0518: twin-arginine translocation protein, TatA/E family subunit [K03116]
* Pmen_0517: twin-arginine translocation protein, TatB subunit [K03117]
* Pmen_0516: Sec-independent protein translocase, TatC subunit [K03118]
* Pmen_1473: signal peptidase I, Serine peptidase, MEROPS family S26A [K03100; EC 3.4.21.89]
* Pmen_0954: signal peptidase II, Aspartic peptidase, MEROPS family A08 [K03101; EC 3.4.23.36]
